Glycerophospholipid metabolism in Desmonostoc muscorum LEGE 12446

Class: Membrane lipid metabolism. Proteins placed by automatic annotation (unreviewed entries).

Member: glycerol-3-phosphate dehydrogenase [NAD(P)(+)] (EC 1.1.1.94); glycerol-3-phosphate dehydrogenase (NAD(+)) (EC 1.1.1.8). Genes: gpsA (IQ276_09790, A0A8J7D9Y9)
  sn-glycerol 3-phosphate + NAD(+) = dihydroxyacetone phosphate + NADH + H(+) [RHEA:11092]
  sn-glycerol 3-phosphate + NADP(+) = dihydroxyacetone phosphate + NADPH + H(+) [RHEA:11096]
